CTP biosynthesis via de novo pathway in Hydrogenophaga crocea

Class: Pyrimidine metabolism. Proteins placed by automatic annotation (unreviewed entries).

Sub-pathway: UDP from UMP (UMPK route)
Step 1 of 1: UMP kinase (EC 2.7.4.22). Genes: pyrH (G9Q37_08855, A0A6G8IGA3)
  UMP + ATP = UDP + ADP [RHEA:24400]

Sub-pathway: CTP from UDP
Step 2 of 2: CTP synthase (glutamine hydrolyzing) (EC 6.3.4.2). Genes: pyrG (G9Q37_10040, A0A6G8IHM4)
  UTP + L-glutamine + ATP + H2O = CTP + L-glutamate + ADP + phosphate + 2 H(+) [RHEA:26426]
  L-glutamine + H2O = L-glutamate + NH4(+) [RHEA:15889]
  UTP + NH4(+) + ATP = CTP + ADP + phosphate + 2 H(+) [RHEA:16597]
